Organism: Elaeis guineensis
Source: MapMan bin assignment (PLAZA 5.0)

Component SecA2 (1):
p5.00_sc00045_p0112

Component SecY2 (1):
p5.00_sc00108_p0033

Component SecE2 (2):
p5.00_sc00260_p0011, p5.00_sc00652_p0003

MapMan bin: Protein translocation > chloroplast > inner envelope Sec2 post-import insertion system
Identifier: 23.1.4
Parent bin: Protein translocation > chloroplast
Child terms with annotated genes: Protein translocation > chloroplast > inner envelope Sec2 post-import insertion system > component SecA2 (1); Protein translocation > chloroplast > inner envelope Sec2 post-import insertion system > component SecY2 (1); Protein translocation > chloroplast > inner envelope Sec2 post-import insertion system > component SecE2 (2)
